Methane metabolism - Aminirod propionatiphilus
KEGG pathway aprp00680
Organism: Aminirod propionatiphilus (Prokaryotes > Bacteria > Synergistota > Aminirod)
Projected from a reference pathway through KEGG orthologs, so not all of it need apply to this organism.
Class: Metabolism > Energy metabolism

Methane is metabolized principally by methanotrophs and methanogens in the global carbon cycle. Methanotrophs consume methane as the only source of carbon, while methanogens produce methane as a metabolic byproduct. Methylotrophs, which are microorganisms that can obtain energy for growth by oxidizing one-carbon compounds, such as methanol and methane, are situated between methanotrophs and methanogens. Methanogens can obtain energy for growth by converting a limited number of substrates to methane under anaerobic conditions. Three types of methanogenic pathways are known: CO2 to methane, methanol to methane, and acetate to methane. Methanogens use 2-mercaptoethanesulfonate (CoM; coenzyme M) as the terminal methyl carrier in methanogenesis and have four enzymes for CoM biosynthesis. Coenzyme B-Coenzyme M heterodisulfide reductase (Hdr), requiring for the final reaction steps of methanogenic pathway, is divided into two types: cytoplasmic HdrABC in most methanogens and membrane-bound HdrED in Methanosarcina species. In methanotrophs and methyltrophs methane is oxidized to form formaldehyde, which is at the diverging point for further oxidation to CO2 for energy source and assimilation for biosynthesis. There are three pathways that convert formaldehyde to C2 or C3 compounds: serine pathway, ribulose monophosphate pathway, and xylulose monophosphate pathway. The first two pathways are found in prokaryotes and the third is found in yeast. As a special case of methylotrophs, various amines can be used as carbon sources in trimethylamine metabolism.

Serine biosynthesis, glycerate-3P => serine (module M00020, partly present)
1. 3-Phospho-D-glycerate => 3-Phosphonooxypyruvate. 3-Phospho-D-glycerate + NAD+ <=> 3-Phosphonooxypyruvate + NADH + H+ (R01513, EC 1.1.1.95). Catalysed by D-3-phosphoglycerate dehydrogenase / 2-oxoglutarate reductase: serA (KIH16_03070), KIH16_13140.
2. 3-Phosphonooxypyruvate => O-Phospho-L-serine. Reaction R04173. No gene is listed for this step.
3. O-Phospho-L-serine => L-Serine. O-Phospho-L-serine + H2O <=> L-Serine + Orthophosphate (R00582, EC 3.1.3.3). Catalysed by phosphoserine phosphatase: KIH16_03075, KIH16_04685, KIH16_09555.

Formaldehyde assimilation, ribulose monophosphate pathway (module M00345, partly present)
1. D-Ribulose 5-phosphate + Formaldehyde => D-arabino-Hex-3-ulose 6-phosphate. Reaction R05338. No gene is listed for this step.
2. D-arabino-Hex-3-ulose 6-phosphate => D-Fructose 6-phosphate. Reaction R05339. No gene is listed for this step.
3. D-Fructose 6-phosphate => D-Fructose 1,6-bisphosphate. ATP + D-Fructose 6-phosphate <=> ADP + D-Fructose 1,6-bisphosphate (R00756, EC 2.7.1.11). Catalysed by 6-phosphofructokinase 1: pfkA (KIH16_09380).
4. D-Fructose 1,6-bisphosphate <=> D-Glyceraldehyde 3-phosphate. D-Fructose 1,6-bisphosphate <=> Glycerone phosphate + D-Glyceraldehyde 3-phosphate (R01068, EC 4.1.2.13). Catalysed by fructose-bisphosphate aldolase, class II: KIH16_04185; fructose-bisphosphate aldolase, class I: KIH16_08245.

Further reactions
- L-Serine => Hydroxypyruvate. L-Serine + Glyoxylate <=> Hydroxypyruvate + Glycine (R00588, EC 2.6.1.45). Catalysed by alanine-glyoxylate transaminase / serine-glyoxylate transaminase / serine-pyruvate transaminase: KIH16_07235.
- D-Glycerate => 2-Phospho-D-glycerate. D-Glycerate + ATP <=> 2-Phospho-D-glycerate + ADP (R08572, EC 2.7.1.165). Catalysed by glycerate 2-kinase: KIH16_12890.
- 2-Phospho-D-glycerate <=> Phosphoenolpyruvate. 2-Phospho-D-glycerate <=> Phosphoenolpyruvate + H2O (R00658, EC 4.2.1.11). Catalysed by enolase 1/2/3: eno (KIH16_09185), eno (KIH16_13890).
- CO2 => Formylmethanofuran. Formylmethanofuran + 2 Oxidized ferredoxin + H2O <=> Methanofuran + 2 Reduced ferredoxin + CO2 + 2 H+ (R03015, EC 1.2.7.12). Catalysed by formylmethanofuran dehydrogenase subunit A: KIH16_10095; formylmethanofuran dehydrogenase subunit B: KIH16_10100; formylmethanofuran dehydrogenase subunit C: KIH16_10060; formylmethanofuran dehydrogenase subunit D: KIH16_10105; formylmethanofuran dehydrogenase subunit E: KIH16_13355.
- Formylmethanofuran => 5-Formyl-5,6,7,8-tetrahydromethanopterin. Formylmethanofuran + 5,6,7,8-Tetrahydromethanopterin <=> Methanofuran + 5-Formyl-5,6,7,8-tetrahydromethanopterin (R03390, EC 2.3.1.101). Catalysed by formylmethanofuran--tetrahydromethanopterin N-formyltransferase: fhcD (KIH16_10065).
- 5-Formyl-5,6,7,8-tetrahydromethanopterin <=> 5,10-Methenyltetrahydromethanopterin. 5,10-Methenyltetrahydromethanopterin + H2O <=> 5-Formyl-5,6,7,8-tetrahydromethanopterin + H+ (R03464, EC 3.5.4.27). Catalysed by methenyltetrahydromethanopterin cyclohydrolase: mch (KIH16_10055).
- Acetate <=> Acetyl phosphate. ATP + Acetate <=> ADP + Acetyl phosphate (R00315, EC 2.7.2.1). Catalysed by acetate kinase: KIH16_06070.
- (2R)-O-Phospho-3-sulfolactate => (2R)-3-Sulfolactate. (2R)-O-Phospho-3-sulfolactate + H2O <=> (2R)-3-Sulfolactate + Orthophosphate (R05789, EC 3.1.3.71). Catalysed by 2-phosphosulfolactate phosphatase: KIH16_11840.
- Methylamine => 2-(Methylthio)ethanesulfonate. Methylamine + Coenzyme M <=> Ammonia + 2-(Methylthio)ethanesulfonate (R09998, EC 2.1.1.248). Catalysed by methylamine---corrinoid protein Co-methyltransferase: KIH16_12375.
- D-Fructose 1,6-bisphosphate => D-Fructose 6-phosphate. D-Fructose 1,6-bisphosphate + H2O <=> D-Fructose 6-phosphate + Orthophosphate (R00762, EC 3.1.3.11). Catalysed by fructose-1,6-bisphosphatase II: glpX (KIH16_06250).
- 5,10-Methylenetetrahydromethanopterin => 5,10-Methenyltetrahydromethanopterin. 5,10-Methylenetetrahydromethanopterin + NADP+ <=> 5,10-Methenyltetrahydromethanopterin + NADPH (R08059, EC 1.5.1.-). Catalysed by methylenetetrahydrofolate/methylenetetrahydromethanopterin dehydrogenase (NADP+): KIH16_10115.
- 2-Phospho-D-glycerate <=> 3-Phospho-D-glycerate (R01518, EC 5.4.2.11, 5.4.2.12). Catalysed by 2,3-bisphosphoglycerate-dependent phosphoglycerate mutase: gpmA (KIH16_13715); 2,3-bisphosphoglycerate-independent phosphoglycerate mutase: KIH16_03080.
- CO2 => Formate. Formate + NADP+ <=> CO2 + NADPH + H+ (R00134, EC 1.17.1.10). Catalysed by formate dehydrogenase (NADP+) alpha subunit: fdhF (KIH16_00265).
- Formylmethanofuran => Formate. Formylmethanofuran + H2O <=> Formate + Methanofuran (R08060, EC 1.2.7.12). Catalysed by formylmethanofuran dehydrogenase subunit A: KIH16_10095; formylmethanofuran dehydrogenase subunit B: KIH16_10100; formylmethanofuran dehydrogenase subunit C: KIH16_10060; formylmethanofuran dehydrogenase subunit D: KIH16_10105; formylmethanofuran dehydrogenase subunit E: KIH16_13355.
- (R)-(Homo)2-citrate => cis-(Homo)2-aconitate. (R)-(Homo)2-citrate <=> cis-(Homo)2-aconitate + H2O (R10392, EC 4.2.1.114). Catalysed by methanogen homoaconitase large subunit: KIH16_03365, KIH16_03375.
- cis-(Homo)2-aconitate => (-)-threo-Iso(homo)2-citrate. cis-(Homo)2-aconitate + H2O <=> (-)-threo-Iso(homo)2-citrate (R10393, EC 4.2.1.114). Catalysed by methanogen homoaconitase large subunit: KIH16_03365, KIH16_03375.
- (-)-threo-Iso(homo)2-citrate => 2-Oxopimelate. (-)-threo-Iso(homo)2-citrate + NAD+ <=> 2-Oxopimelate + CO2 + NADH + H+ (R08214, EC 1.1.1.-). Catalysed by methanogen homoisocitrate dehydrogenase: KIH16_03355.
- (R)-(Homo)3-citrate => cis-(Homo)3-aconitate. (R)-(Homo)3-citrate <=> cis-(Homo)3-aconitate + H2O (R10395, EC 4.2.1.114). Catalysed by methanogen homoaconitase large subunit: KIH16_03365, KIH16_03375.
- cis-(Homo)3-aconitate => (-)-threo-Iso(homo)3-citrate. cis-(Homo)3-aconitate + H2O <=> (-)-threo-Iso(homo)3-citrate (R10396, EC 4.2.1.114). Catalysed by methanogen homoaconitase large subunit: KIH16_03365, KIH16_03375.
- (-)-threo-Iso(homo)3-citrate => 2-Oxosuberate. (-)-threo-Iso(homo)3-citrate + NAD+ <=> 2-Oxosuberate + CO2 + NADH + H+ (R08215, EC 1.1.1.-). Catalysed by methanogen homoisocitrate dehydrogenase: KIH16_03355.
